Protein biosynthesis > translation initiation > Pre-Initiation Complex (PIC) module > eIF2 Met-tRNA binding factor activity
Arabidopsis thaliana, MapMan bin assignment (MapMan store resource 532)

Identifier: 17.3.1.2
Parent bin: Protein biosynthesis > translation initiation > Pre-Initiation Complex (PIC) module
Child terms with annotated genes: Protein biosynthesis > translation initiation > Pre-Initiation Complex (PIC) module > eIF2 Met-tRNA binding factor activity > eIF2 Met-tRNA binding factor complex (11); Protein biosynthesis > translation initiation > Pre-Initiation Complex (PIC) module > eIF2 Met-tRNA binding factor activity > activating factor (eIF5)  of eIF2-GTP hydrolysis (2); Protein biosynthesis > translation initiation > Pre-Initiation Complex (PIC) module > eIF2 Met-tRNA binding factor activity > regulatory factor (eIF5C) (2); Protein biosynthesis > translation initiation > Pre-Initiation Complex (PIC) module > eIF2 Met-tRNA binding factor activity > eIF2B GDP recycling complex (11)

Protein biosynthesis > translation initiation > Pre-Initiation Complex (PIC) module > eIF2 Met-tRNA binding factor activity > eIF2 Met-tRNA binding factor complex (11):
- ILA (ILITYHIA)
- ABCF3 (general control non-repressible 3)
- AT4G18330 (Translation elongation factor EF1A/initiation factor IF2gamma family protein)
- EIF2 BETA (eukaryotic translation initiation factor 2 beta subunit)
- GCN2 (protein kinase family protein)
- EIF2 ALPHA (eukaryotic translation initiation factor 2 alpha subunit)
- AT3G07920 (Translation initiation factor IF2/IF5)
- AT2G18720 (Translation elongation factor EF1A/initiation factor IF2gamma family protein)
- AT5G01940 (eukaryotic translation initiation factor 2B family protein / eIF-2B family protein)
- EIF2 GAMMA (eukaryotic translation initiation factor 2 gamma subunit)
- AT2G40290 (Eukaryotic translation initiation factor 2 subunit 1)

Protein biosynthesis > translation initiation > Pre-Initiation Complex (PIC) module > eIF2 Met-tRNA binding factor activity > activating factor (eIF5)  of eIF2-GTP hydrolysis (2):
- AT1G36730 (Translation initiation factor IF2/IF5)
- AT1G77840 (Translation initiation factor IF2/IF5)

Protein biosynthesis > translation initiation > Pre-Initiation Complex (PIC) module > eIF2 Met-tRNA binding factor activity > regulatory factor (eIF5C) (2):
AT1G65220, AT5G36230

Protein biosynthesis > translation initiation > Pre-Initiation Complex (PIC) module > eIF2 Met-tRNA binding factor activity > eIF2B GDP recycling complex (11):
AT2G34970 AT1G53900 AT2G44070 AT1G53880 AT4G18300 AT1G48970 AT5G38640 AT3G02270 AT1G72340 AT3G07300 AT5G19485
